Organism: Colletotrichum plurivorum. Proteins placed by automatic annotation (unreviewed entries).

Other members. Genes: CPLU01_14350 (A0A8H6JL68), CPLU01_13686 (A0A8H6JQN8), CPLU01_09363 (A0A8H6K8I3), CPLU01_09193 (A0A8H6K9G5), CPLU01_03597 (A0A8H6KRY5), CPLU01_01775 (A0A8H6KXY5), CPLU01_06738 (A0A8H6NFZ6)

Pathway: L-arabinan degradation (glycan metabolism) in Colletotrichum plurivorum.
